AGORA2 Coprobacillus sp 8 2 54BFAA: Alanine and aspartate metabolism
Organism: Coprobacillus sp 8 2 54BFAA
9 reactions and 17 genes.

reaction | equation | compartment | EC | gene rule | PMID
Alanine dehydrogenase (EC 1.4.1.1) | L-alanine + H2O + NAD+ <=> H+ + NADH + Ammonium + Pyruvate | cytosol | 1.4.1.1 | HMPREF0978_RS04705 | -
Alanine Racemase | L-alanine <=> D-alanine | cytosol | 5.1.1.1 | HMPREF0978_RS10320 or HMPREF0978_RS01470 or HMPREF0978_RS10325 | -
D-alanine--D-alanine ligase (EC 6.3.2.4) | 2 D-alanine + ATP => ADP + D-Alanyl-D-alanine + H+ + phosphate | cytosol | 6.3.2.4 | - | -
Argininosuccinate Lyase | N(omega)-(L-Arginino)succinate <=> L-arginine + Fumarate | cytosol | 4.3.2.1 | HMPREF0978_RS02545 | -
Argininosuccinate Synthase | L-aspartate + ATP + L-citrulline => AMP + N(omega)-(L-Arginino)succinate + H+ + Diphosphate | cytosol | 6.3.4.5 | HMPREF0978_RS02550 | -
Asparagine Synthase (Glutamine-Hydrolysing) | L-aspartate + ATP + L-glutamine + H2O => AMP + L-asparagine + L-glutamate + H+ + Diphosphate | cytosol | 6.3.5.4 | HMPREF0978_RS17375 or HMPREF0978_RS17190 or HMPREF0978_RS01330 | -
L-Asparagine Amidohydrolase / Cyanoamino Acid Metabolism / Nitrogen Metabolism Ec:3.5.1.1 Ec:3.5.1.38 | L-asparagine + H2O => L-aspartate + Ammonium | cytosol | 3.5.1.38 | HMPREF0978_RS17035 | -
asparagine synthetase | L-aspartate + ATP + Ammonium => AMP + L-asparagine + H+ + Diphosphate | cytosol | 6.3.1.1 | HMPREF0978_RS05975 | -
Aspartate Transaminase | 2-Oxoglutarate + L-aspartate <=> L-glutamate + Oxaloacetate | cytosol | 2.6.1.1 | HMPREF0978_RS11365 or HMPREF0978_RS00055 or HMPREF0978_RS05160 or HMPREF0978_RS15025 or HMPREF0978_RS07225 or HMPREF0978_RS09030 | -

Genes: HMPREF0978_RS04705, HMPREF0978_RS10320, HMPREF0978_RS01470, HMPREF0978_RS10325, HMPREF0978_RS02545, HMPREF0978_RS02550, HMPREF0978_RS17375, HMPREF0978_RS17190, HMPREF0978_RS01330, HMPREF0978_RS05975, HMPREF0978_RS11365, HMPREF0978_RS00055, HMPREF0978_RS05160, HMPREF0978_RS15025, HMPREF0978_RS07225, HMPREF0978_RS09030, HMPREF0978_RS17035